Ubiquinone and other terpenoid-quinone biosynthesis in unclassified Phascolarctobacterium (metagenomic species pangenome msp_0889)
Subsystem of Gut microbiome atlas model msp_0889, a genome-scale metabolic model of unclassified Phascolarctobacterium (metagenomic species pangenome msp_0889). It holds 6 reactions.
The model file names no subsystems; reactions are grouped by the subsystem or pathway that their identifiers have in BiGG, VMH, KEGG or MetaCyc, so a group may be only a fragment of its pathway.

- 2-Oxoglutarate + L-Tyrosine ⇌ L-Glutamate + p-hydroxyphenylpyruvate in the cytosol. L-Tyrosine:2-oxoglutarate aminotransferase (EC 2.6.1.1, 2.6.1.1, 2.6.1.9, 2.6.1.5, 2.6.1.57, 2.6.1.9), no gene assigned.
- H+ + 3-Octaprenyl-4-hydroxybenzoate → CO2 + 2-Octaprenylphenol in the cytosol. Octaprenyl-hydroxybenzoate decarboxylase (EC 4.1.1.-), no gene assigned.
- S-Adenosyl-L-methionine + 2-Octaprenyl-6-methoxy-1,4-benzoquinone → S-Adenosyl-homocysteine + H+ + 2-Octaprenyl-3-methyl-6-methoxy-1,4-benzoquinone in the cytosol. rxn03397 (EC 2.1.1.-), no gene assigned.
- S-Adenosyl-L-methionine + Demethylphylloquinone → S-Adenosyl-homocysteine + H+ + Vitamin K1 in the cytosol. rxn04674 (EC 2.1.1.-), no gene assigned.
- S-Adenosyl-L-methionine + H+ + 2dmmq7 → S-Adenosyl-homocysteine + mql7 in the cytosol. s-adenosylmethione:2-demethylmenaquinol methyltransferase (EC 2.1.1.-), no gene assigned.
- CO2 + 2-Polyprenylphenol ⇌ H+ + 4-Hydroxy-3-polyprenylbenzoate in the cytosol. rxn11642 (EC 4.1.1.-), no gene assigned.